Organism: Nocardioides albertanoniae. Proteins placed by automatic annotation (unreviewed entries).

Sub-pathway: FMN from riboflavin (ATP route)
Step 1 of 1: riboflavin kinase (EC 2.7.1.26); FAD synthase (EC 2.7.7.2). Genes: FB381_3234 (A0A543A9V7)
  riboflavin + ATP = FMN + ADP + H(+) [RHEA:14357]
  FMN + ATP + H(+) = FAD + diphosphate [RHEA:17237]

Pathway: FMN biosynthesis (cofactor biosynthesis) in Nocardioides albertanoniae.
